C20 prostanoid biosynthesis in Minicystis rosea
Subsystem of Minicystis-rosea (paromita98/RECONSTRUCTION-OF-GENOME-SCALE-METABOLIC-MODEL), a genome-scale metabolic model of Minicystis rosea. It holds 5 reactions and 5 genes.

- Prostaglandin H2 <-> Thromboxane A2 in the cytosol. (5Z,13E)-(15S)-9alpha,11alpha-Epidioxy-15-hydroxyprosta-5,13-thromboxane-A2-isomerase (EC 5.3.99.5), encoded by NZ_CP016211_1_15391684_15393021. KEGG R02268; MetaNetX MNXR107420.
- NADP + PGF2a <-> H+ + NADPH + Prostaglandin D2 in the cytosol. (5Z,13E)-(15S)-9alpha,11alpha,15-trihydroxyprosta-5,13-dienoate:NADP+ 11-oxidoreductase (EC 1.1.1.188), encoded by NZ_CP016211_1_1123547_1122573 or NZ_CP016211_1_13771585_13772568 or NZ_CP016211_1_4561656_4560691. KEGG R02684; MetaNetX MNXR107666.
- NADP + 11-epi-PGF2a <-> H+ + NADPH + Prostaglandin D2 in the cytosol. 11-epi-Prostaglandin F2alpha:NADP+ 11-oxidoreductase (EC 1.1.1.188), encoded by NZ_CP016211_1_1123547_1122573 or NZ_CP016211_1_13771585_13772568 or NZ_CP016211_1_4561656_4560691. KEGG R02799; MetaNetX MNXR107731.
- H+ + NADH + (5Z,13E)-11alpha-Hydroxy-9,15-dioxoprost-13-enoate -> NAD + (5Z)-(15S)-11alpha-Hydroxy-9,15-dioxoprostanoate in the cytosol. (5Z)-(15S)-11alpha-hydroxy-9,15-dioxoprostanoate:NAD+ delta13-oxidoreductase (EC 1.3.1.48), encoded by NZ_CP016211_1_1730065_1731060. KEGG R04556; MetaNetX MNXR108964.
- H+ + NADPH + (5Z,13E)-11alpha-Hydroxy-9,15-dioxoprost-13-enoate -> NADP + (5Z)-(15S)-11alpha-Hydroxy-9,15-dioxoprostanoate in the cytosol. (5Z)-(15S)-11alpha-hydroxy-9,15-dioxoprostanoate:NADP+ delta13-oxidoreductase (EC 1.3.1.48), encoded by NZ_CP016211_1_1730065_1731060. KEGG R04557; MetaNetX MNXR108965.

Genes: NZ_CP016211_1_15391684_15393021, NZ_CP016211_1_1123547_1122573, NZ_CP016211_1_13771585_13772568, NZ_CP016211_1_4561656_4560691, NZ_CP016211_1_1730065_1731060